RNA processing > organelle machinery > RNA modification > C-to-U RNA editing > PPR-type RNA editing factor activities > RNA editing factor (SLO1)
Zostera marina, MapMan bin assignment (PLAZA 5.0)

Identifier: 16.11.3.3.4.1
Parent bin: RNA processing > organelle machinery > RNA modification > C-to-U RNA editing > PPR-type RNA editing factor activities

Genes assigned to this bin (1):
- Zosma04g16850
